A KEGG organism pathway
Organism: Aggregatibacter aphrophilus W10433 (Prokaryotes > Bacteria > other Gammaproteobacteria > Aggregatibacter)
Genes are placed on KEGG's reference pathway by orthology. The organism may not use every step.

Reaction sequence 1:
(1) Acetyl-[acyl-carrier protein] + Malonyl-[acyl-carrier protein] => Acetoacetyl-[acp]. Acetyl-[acyl-carrier protein] + Malonyl-[acyl-carrier protein] <=> Acetoacetyl-[acp] + CO2 + Acyl-carrier protein (R04355, EC 2.3.1.179, 2.3.1.41). Catalysed by 3-oxoacyl-[acyl-carrier-protein] synthase I: ADJ80_10275, ADJ80_01315, ADJ80_01450; 3-oxoacyl-[acyl-carrier-protein] synthase II: ADJ80_01330.
(2) Acetoacetyl-[acp] <=> (3R)-3-Hydroxybutanoyl-[acyl-carrier protein]. (3R)-3-Hydroxybutanoyl-[acyl-carrier protein] + NADP+ <=> Acetoacetyl-[acp] + NADPH + H+ (R04533, EC 1.1.1.100). Catalysed by 3-oxoacyl-[acyl-carrier protein] reductase: fabG (ADJ80_00215), fabG (ADJ80_01325).
(3) (3R)-3-Hydroxybutanoyl-[acyl-carrier protein] <=> But-2-enoyl-[acyl-carrier protein]. (3R)-3-Hydroxybutanoyl-[acyl-carrier protein] <=> But-2-enoyl-[acyl-carrier protein] + H2O (R04428, EC 4.2.1.59). Catalysed by 3-hydroxyacyl-[acyl-carrier protein] dehydratase / trans-2-decenoyl-[acyl-carrier protein] isomerase: ADJ80_08465; 3-hydroxyacyl-[acyl-carrier-protein] dehydratase: ADJ80_00445.
(4) But-2-enoyl-[acyl-carrier protein] <=> Butyryl-[acp]. Butyryl-[acp] + NAD+ <=> But-2-enoyl-[acyl-carrier protein] + NADH + H+ (R04429, EC 1.3.1.9). Catalysed by enoyl-[acyl-carrier protein] reductase I: ADJ80_06470. Alternatively: Butyryl-[acp] + NADP+ <=> But-2-enoyl-[acyl-carrier protein] + NADPH + H+ (R04430, EC 1.3.1.10). Catalysed by enoyl-[acyl-carrier protein] reductase I: ADJ80_06470.
(5) Butyryl-[acp] + Malonyl-[acyl-carrier protein] => 3-Oxohexanoyl-[acp]. Butyryl-[acp] + Malonyl-[acyl-carrier protein] <=> 3-Oxohexanoyl-[acp] + CO2 + Acyl-carrier protein (R04952, EC 2.3.1.179, 2.3.1.41). Catalysed by 3-oxoacyl-[acyl-carrier-protein] synthase I: ADJ80_10275, ADJ80_01315, ADJ80_01450; 3-oxoacyl-[acyl-carrier-protein] synthase II: ADJ80_01330.
(6) 3-Oxohexanoyl-[acp] <=> (3R)-3-Hydroxyhexanoyl-[acyl-carrier protein]. (3R)-3-Hydroxyhexanoyl-[acyl-carrier protein] + NADP+ <=> 3-Oxohexanoyl-[acp] + NADPH + H+ (R04953, EC 1.1.1.100). Catalysed by 3-oxoacyl-[acyl-carrier protein] reductase: fabG.
(7) (3R)-3-Hydroxyhexanoyl-[acyl-carrier protein] <=> trans-Hex-2-enoyl-[acp]. (3R)-3-Hydroxyhexanoyl-[acyl-carrier protein] <=> trans-Hex-2-enoyl-[acp] + H2O (R04954, EC 4.2.1.59). Catalysed by 3-hydroxyacyl-[acyl-carrier protein] dehydratase / trans-2-decenoyl-[acyl-carrier protein] isomerase: ADJ80_08465; 3-hydroxyacyl-[acyl-carrier-protein] dehydratase: ADJ80_00445.
(8) trans-Hex-2-enoyl-[acp] <=> Hexanoyl-[acp]. Hexanoyl-[acp] + NAD+ <=> trans-Hex-2-enoyl-[acp] + NADH + H+ (R04955, EC 1.3.1.9). Catalysed by enoyl-[acyl-carrier protein] reductase I: ADJ80_06470. Alternatively: Hexanoyl-[acp] + NADP+ <=> trans-Hex-2-enoyl-[acp] + NADPH + H+ (R04956, EC 1.3.1.10). Catalysed by enoyl-[acyl-carrier protein] reductase I: ADJ80_06470.
(9) Hexanoyl-[acp] + Malonyl-[acyl-carrier protein] => 3-Oxooctanoyl-[acp]. Hexanoyl-[acp] + Malonyl-[acyl-carrier protein] <=> 3-Oxooctanoyl-[acp] + CO2 + Acyl-carrier protein (R04957, EC 2.3.1.179, 2.3.1.41). Catalysed by 3-oxoacyl-[acyl-carrier-protein] synthase I: ADJ80_10275, ADJ80_01315, ADJ80_01450; 3-oxoacyl-[acyl-carrier-protein] synthase II: ADJ80_01330.
(10) 3-Oxooctanoyl-[acp] <=> (3R)-3-Hydroxyoctanoyl-[acyl-carrier protein]. (3R)-3-Hydroxyoctanoyl-[acyl-carrier protein] + NADP+ <=> 3-Oxooctanoyl-[acp] + NADPH + H+ (R04536, EC 1.1.1.100). Catalysed by 3-oxoacyl-[acyl-carrier protein] reductase: fabG.
(11) (3R)-3-Hydroxyoctanoyl-[acyl-carrier protein] <=> trans-Oct-2-enoyl-[acp]. (3R)-3-Hydroxyoctanoyl-[acyl-carrier protein] <=> trans-Oct-2-enoyl-[acp] + H2O (R04537, EC 4.2.1.59). Catalysed by 3-hydroxyacyl-[acyl-carrier protein] dehydratase / trans-2-decenoyl-[acyl-carrier protein] isomerase: ADJ80_08465; 3-hydroxyacyl-[acyl-carrier-protein] dehydratase: ADJ80_00445.
(12) trans-Oct-2-enoyl-[acp] <=> Octanoyl-[acp]. Octanoyl-[acp] + NAD+ <=> trans-Oct-2-enoyl-[acp] + NADH + H+ (R04958, EC 1.3.1.9). Catalysed by enoyl-[acyl-carrier protein] reductase I: ADJ80_06470. Alternatively: Octanoyl-[acp] + NADP+ <=> trans-Oct-2-enoyl-[acp] + NADPH + H+ (R04959, EC 1.3.1.10). Catalysed by enoyl-[acyl-carrier protein] reductase I: ADJ80_06470.
(13) Octanoyl-[acp] + Malonyl-[acyl-carrier protein] => 3-Oxodecanoyl-[acp]. Octanoyl-[acp] + Malonyl-[acyl-carrier protein] <=> 3-Oxodecanoyl-[acp] + CO2 + Acyl-carrier protein (R04960, EC 2.3.1.179, 2.3.1.41). Catalysed by 3-oxoacyl-[acyl-carrier-protein] synthase I: ADJ80_10275, ADJ80_01315, ADJ80_01450; 3-oxoacyl-[acyl-carrier-protein] synthase II: ADJ80_01330.
(14) 3-Oxodecanoyl-[acp] <=> (3R)-3-Hydroxydecanoyl-[acyl-carrier protein]. (3R)-3-Hydroxydecanoyl-[acyl-carrier protein] + NADP+ <=> 3-Oxodecanoyl-[acp] + NADPH (R04534, EC 1.1.1.100). Catalysed by 3-oxoacyl-[acyl-carrier protein] reductase: fabG.
(15) (3R)-3-Hydroxydecanoyl-[acyl-carrier protein] <=> trans-Dec-2-enoyl-[acp]. (3R)-3-Hydroxydecanoyl-[acyl-carrier protein] <=> trans-Dec-2-enoyl-[acp] + H2O (R04535, EC 4.2.1.59). Catalysed by 3-hydroxyacyl-[acyl-carrier protein] dehydratase / trans-2-decenoyl-[acyl-carrier protein] isomerase: ADJ80_08465; 3-hydroxyacyl-[acyl-carrier-protein] dehydratase: ADJ80_00445.
(16) trans-Dec-2-enoyl-[acp] <=> Decanoyl-[acp]. Decanoyl-[acp] + NAD+ <=> trans-Dec-2-enoyl-[acp] + NADH + H+ (R04961, EC 1.3.1.9). Catalysed by enoyl-[acyl-carrier protein] reductase I: ADJ80_06470. Alternatively: Decanoyl-[acp] + NADP+ <=> trans-Dec-2-enoyl-[acp] + NADPH + H+ (R04962, EC 1.3.1.10). Catalysed by enoyl-[acyl-carrier protein] reductase I: ADJ80_06470.
(17) Decanoyl-[acp] + Malonyl-[acyl-carrier protein] => 3-Oxododecanoyl-[acp]. Decanoyl-[acp] + Malonyl-[acyl-carrier protein] <=> 3-Oxododecanoyl-[acp] + CO2 + Acyl-carrier protein (R04963, EC 2.3.1.179, 2.3.1.41). Catalysed by 3-oxoacyl-[acyl-carrier-protein] synthase I: ADJ80_10275, ADJ80_01315, ADJ80_01450; 3-oxoacyl-[acyl-carrier-protein] synthase II: ADJ80_01330.
(18) 3-Oxododecanoyl-[acp] <=> (3R)-3-Hydroxydodecanoyl-[acyl-carrier protein]. (3R)-3-Hydroxydodecanoyl-[acyl-carrier protein] + NADP+ <=> 3-Oxododecanoyl-[acp] + NADPH + H+ (R04964, EC 1.1.1.100). Catalysed by 3-oxoacyl-[acyl-carrier protein] reductase: fabG.
(19) (3R)-3-Hydroxydodecanoyl-[acyl-carrier protein] <=> trans-Dodec-2-enoyl-[acp]. (3R)-3-Hydroxydodecanoyl-[acyl-carrier protein] <=> trans-Dodec-2-enoyl-[acp] + H2O (R04965, EC 4.2.1.59). Catalysed by 3-hydroxyacyl-[acyl-carrier protein] dehydratase / trans-2-decenoyl-[acyl-carrier protein] isomerase: ADJ80_08465; 3-hydroxyacyl-[acyl-carrier-protein] dehydratase: ADJ80_00445.
(20) trans-Dodec-2-enoyl-[acp] <=> Dodecanoyl-[acyl-carrier protein]. Dodecanoyl-[acyl-carrier protein] + NAD+ <=> trans-Dodec-2-enoyl-[acp] + NADH + H+ (R04724, EC 1.3.1.9). Catalysed by enoyl-[acyl-carrier protein] reductase I: ADJ80_06470. Alternatively: Dodecanoyl-[acyl-carrier protein] + NADP+ <=> trans-Dodec-2-enoyl-[acp] + NADPH + H+ (R04725, EC 1.3.1.10). Catalysed by enoyl-[acyl-carrier protein] reductase I: ADJ80_06470.
(21) Dodecanoyl-[acyl-carrier protein] + Malonyl-[acyl-carrier protein] => 3-Oxotetradecanoyl-[acp]. Dodecanoyl-[acyl-carrier protein] + Malonyl-[acyl-carrier protein] <=> 3-Oxotetradecanoyl-[acp] + CO2 + Acyl-carrier protein (R04726, EC 2.3.1.179, 2.3.1.41). Catalysed by 3-oxoacyl-[acyl-carrier-protein] synthase I: ADJ80_10275, ADJ80_01315, ADJ80_01450; 3-oxoacyl-[acyl-carrier-protein] synthase II: ADJ80_01330.
(22) 3-Oxotetradecanoyl-[acp] <=> (3R)-3-Hydroxytetradecanoyl-[acyl-carrier protein]. (3R)-3-Hydroxytetradecanoyl-[acyl-carrier protein] + NADP+ <=> 3-Oxotetradecanoyl-[acp] + NADPH + H+ (R04566, EC 1.1.1.100). Catalysed by 3-oxoacyl-[acyl-carrier protein] reductase: fabG.
(23) (3R)-3-Hydroxytetradecanoyl-[acyl-carrier protein] <=> trans-Tetradec-2-enoyl-[acp]. (3R)-3-Hydroxytetradecanoyl-[acyl-carrier protein] <=> trans-Tetradec-2-enoyl-[acp] + H2O (R04568, EC 4.2.1.59). Catalysed by 3-hydroxyacyl-[acyl-carrier protein] dehydratase / trans-2-decenoyl-[acyl-carrier protein] isomerase: ADJ80_08465; 3-hydroxyacyl-[acyl-carrier-protein] dehydratase: ADJ80_00445.
(24) trans-Tetradec-2-enoyl-[acp] <=> Tetradecanoyl-[acp]. Tetradecanoyl-[acp] + NAD+ <=> trans-Tetradec-2-enoyl-[acp] + NADH + H+ (R04966, EC 1.3.1.9). Catalysed by enoyl-[acyl-carrier protein] reductase I: ADJ80_06470. Alternatively: Tetradecanoyl-[acp] + NADP+ <=> trans-Tetradec-2-enoyl-[acp] + NADPH + H+ (R04967, EC 1.3.1.10). Catalysed by enoyl-[acyl-carrier protein] reductase I: ADJ80_06470.
(25) Tetradecanoyl-[acp] + Malonyl-[acyl-carrier protein] => 3-Oxohexadecanoyl-[acp]. Tetradecanoyl-[acp] + Malonyl-[acyl-carrier protein] <=> 3-Oxohexadecanoyl-[acp] + CO2 + Acyl-carrier protein (R04968, EC 2.3.1.179, 2.3.1.41). Catalysed by 3-oxoacyl-[acyl-carrier-protein] synthase I: ADJ80_10275, ADJ80_01315, ADJ80_01450; 3-oxoacyl-[acyl-carrier-protein] synthase II: ADJ80_01330.
(26) 3-Oxohexadecanoyl-[acp] <=> (3R)-3-Hydroxypalmitoyl-[acyl-carrier protein]. (3R)-3-Hydroxypalmitoyl-[acyl-carrier protein] + NADP+ <=> 3-Oxohexadecanoyl-[acp] + NADPH + H+ (R04543, EC 1.1.1.100). Catalysed by 3-oxoacyl-[acyl-carrier protein] reductase: fabG.
(27) (3R)-3-Hydroxypalmitoyl-[acyl-carrier protein] <=> trans-Hexadec-2-enoyl-[acp]. (3R)-3-Hydroxypalmitoyl-[acyl-carrier protein] <=> trans-Hexadec-2-enoyl-[acp] + H2O (R04544, EC 4.2.1.59). Catalysed by 3-hydroxyacyl-[acyl-carrier protein] dehydratase / trans-2-decenoyl-[acyl-carrier protein] isomerase: ADJ80_08465; 3-hydroxyacyl-[acyl-carrier-protein] dehydratase: ADJ80_00445.
(28) trans-Hexadec-2-enoyl-[acp] <=> Hexadecanoyl-[acp]. Hexadecanoyl-[acp] + NAD+ <=> trans-Hexadec-2-enoyl-[acp] + NADH + H+ (R04969, EC 1.3.1.9). Catalysed by enoyl-[acyl-carrier protein] reductase I: ADJ80_06470. Alternatively: Hexadecanoyl-[acp] + NADP+ <=> trans-Hexadec-2-enoyl-[acp] + NADPH + H+ (R04970, EC 1.3.1.10). Catalysed by enoyl-[acyl-carrier protein] reductase I: ADJ80_06470.

Reaction sequence 2 (genes listed for only part of it):
(1) Acetyl-CoA <=> Malonyl-CoA. ATP + Acetyl-CoA + HCO3- <=> ADP + Orthophosphate + Malonyl-CoA (R00742, EC 6.4.1.2). Catalysed by acetyl-CoA carboxylase, biotin carboxylase subunit: ADJ80_05020; acetyl-CoA carboxylase carboxyl transferase subunit alpha: ADJ80_06845; acetyl-CoA carboxylase carboxyl transferase subunit beta: ADJ80_07865; acetyl-CoA carboxylase biotin carboxyl carrier protein: ADJ80_05015.
(2) Malonyl-CoA => Malonyl-[acyl-carrier protein]. Malonyl-CoA + Acyl-carrier protein <=> CoA + Malonyl-[acyl-carrier protein] (R01626, EC 2.3.1.39). Catalysed by [acyl-carrier-protein] S-malonyltransferase: ADJ80_00220.
(3) From the substrate of step 1: Acetyl-CoA => Acetyl-[acyl-carrier protein]. Reaction R01624. No gene is listed for this step.
(4) Acetyl-[acyl-carrier protein] + Malonyl-[acyl-carrier protein] => Acetoacetyl-[acp]. Reaction R04355 (ADJ80_10275, ADJ80_01315, ADJ80_01450, ADJ80_01330), as in step 1 of reaction sequence 1.
Alternative to steps 3-4: Acetyl-CoA + Malonyl-[acyl-carrier protein] => Acetoacetyl-[acp]. Acetyl-CoA + Malonyl-[acyl-carrier protein] <=> Acetoacetyl-[acp] + CoA + CO2 (R10707, EC 2.3.1.180). Catalysed by 3-oxoacyl-[acyl-carrier-protein] synthase III: ADJ80_00225, ADJ80_01420.

Further reactions:
Hexadecanoic acid => Palmitoyl-CoA. ATP + Hexadecanoic acid + CoA <=> AMP + Palmitoyl-CoA + Diphosphate (R01280, EC 6.2.1.3). Catalysed by long-chain-fatty-acid---CoA ligase: ADJ80_09190, ADJ80_04880.
Acyl-[acyl-carrier protein] + Malonyl-[acyl-carrier protein] => 3-Oxoacyl-[acyl-carrier protein]. Acyl-[acyl-carrier protein] + Malonyl-[acyl-carrier protein] <=> 3-Oxoacyl-[acyl-carrier protein] + CO2 + Acyl-carrier protein (R02768, EC 2.3.1.179, 2.3.1.41). Catalysed by 3-oxoacyl-[acyl-carrier-protein] synthase I: ADJ80_10275, ADJ80_01315, ADJ80_01450; 3-oxoacyl-[acyl-carrier-protein] synthase II: ADJ80_01330.
3-Oxoacyl-[acyl-carrier protein] <=> (3R)-3-Hydroxyacyl-[acyl-carrier protein]. (3R)-3-Hydroxyacyl-[acyl-carrier protein] + NADP+ <=> 3-Oxoacyl-[acyl-carrier protein] + NADPH + H+ (R02767, EC 1.1.1.100). Catalysed by 3-oxoacyl-[acyl-carrier protein] reductase: fabG.
(3R)-3-Hydroxyacyl-[acyl-carrier protein] <=> trans-2,3-Dehydroacyl-[acyl-carrier protein]. (3R)-3-Hydroxyacyl-[acyl-carrier protein] <=> trans-2,3-Dehydroacyl-[acyl-carrier protein] + H2O (R10208, EC 4.2.1.59). Catalysed by 3-hydroxyacyl-[acyl-carrier protein] dehydratase / trans-2-decenoyl-[acyl-carrier protein] isomerase: ADJ80_08465; 3-hydroxyacyl-[acyl-carrier-protein] dehydratase: ADJ80_00445.
trans-2,3-Dehydroacyl-[acyl-carrier protein] <=> Acyl-[acyl-carrier protein]. Acyl-[acyl-carrier protein] + NAD+ <=> trans-2,3-Dehydroacyl-[acyl-carrier protein] + NADH + H+ (R01403, EC 1.3.1.9). Catalysed by enoyl-[acyl-carrier protein] reductase I: ADJ80_06470.
trans-2,3-Dehydroacyl-[acyl-carrier protein] <=> Acyl-[acyl-carrier protein]. Acyl-[acyl-carrier protein] + NADP+ <=> trans-2,3-Dehydroacyl-[acyl-carrier protein] + NADPH + H+ (R01404, EC 1.3.1.10). Catalysed by enoyl-[acyl-carrier protein] reductase I: ADJ80_06470.
Hexadecanoyl-[acp] + Malonyl-[acyl-carrier protein] => 3-Oxostearoyl-[acp]. Hexadecanoyl-[acp] + Malonyl-[acyl-carrier protein] <=> 3-Oxostearoyl-[acp] + Acyl-carrier protein + CO2 (R07762, EC 2.3.1.179, 2.3.1.41). Catalysed by 3-oxoacyl-[acyl-carrier-protein] synthase I: ADJ80_10275, ADJ80_01315, ADJ80_01450; 3-oxoacyl-[acyl-carrier-protein] synthase II: ADJ80_01330.
3-Oxostearoyl-[acp] <=> (3R)-3-Hydroxyoctadecanoyl-[acyl-carrier protein]. 3-Oxostearoyl-[acp] + NADPH + H+ <=> (3R)-3-Hydroxyoctadecanoyl-[acyl-carrier protein] + NADP+ (R07763, EC 1.1.1.100). Catalysed by 3-oxoacyl-[acyl-carrier protein] reductase: fabG.
(3R)-3-Hydroxyoctadecanoyl-[acyl-carrier protein] <=> (2E)-Octadecenoyl-[acp]. (3R)-3-Hydroxyoctadecanoyl-[acyl-carrier protein] <=> (2E)-Octadecenoyl-[acp] + H2O (R07764, EC 2.3.1.-, 4.2.1.-). Catalysed by 3-hydroxyacyl-[acyl-carrier-protein] dehydratase: ADJ80_00445.
(2E)-Octadecenoyl-[acp] <=> Octadecanoyl-[acyl-carrier protein]. (2E)-Octadecenoyl-[acp] + NADH + H+ <=> Octadecanoyl-[acyl-carrier protein] + NAD+ (R07765, EC 1.3.1.9). Catalysed by enoyl-[acyl-carrier protein] reductase I: ADJ80_06470.
trans-Dec-2-enoyl-[acp] <=> cis-Dec-3-enoyl-[acp] (R07639, EC 5.3.3.14). Catalysed by 3-hydroxyacyl-[acyl-carrier protein] dehydratase / trans-2-decenoyl-[acyl-carrier protein] isomerase: ADJ80_08465.
Long-chain fatty acid => Long-chain acyl-CoA. ATP + Long-chain fatty acid + CoA <=> AMP + Diphosphate + Long-chain acyl-CoA (R00390, EC 6.2.1.3). Catalysed by long-chain-fatty-acid---CoA ligase: ADJ80_09190, ADJ80_04880.

Other genes on the map:
ADJ80_00210: acyl carrier protein [K02078]
ADJ80_01255: acyl carrier protein [K02078]
ADJ80_01260: acyl carrier protein [K02078]
ADJ80_01445: acyl carrier protein [K02078]

This pathway is Fatty acid biosynthesis - Aggregatibacter aphrophilus W10433.
KEGG pathway aaz00061
Class: Metabolism > Lipid metabolism

Modules complete in this genome:
beta-Oxidation, acyl-CoA synthesis (M00086)
Fatty acid biosynthesis, initiation (M00082)
Fatty acid biosynthesis, elongation (M00083)
